L-proline degradation into L-glutamate in Mycobacterium adipatum

Class: Amino-acid degradation. Proteins placed by automatic annotation (unreviewed entries).

Sub-pathway: L-glutamate from L-proline
Step 1 of 2: proline dehydrogenase (EC 1.5.5.2). Genes: A7U43_09830 (A0A172UKG1)
  L-proline + a quinone = (S)-1-pyrroline-5-carboxylate + a quinol + H(+) [RHEA:23784]
Step 2 of 2: L-glutamate gamma-semialdehyde dehydrogenase (EC 1.2.1.88). Genes: A7U43_09825 (A0A172UK77)
  L-glutamate 5-semialdehyde + NAD(+) + H2O = L-glutamate + NADH + 2 H(+) [RHEA:30235]
